Organism: Paraburkholderia lacunae. Proteins placed by automatic annotation (unreviewed entries).

Sub-pathway: (S)-allantoin from urate
Step 3 of 3: 2-oxo-4-hydroxy-4-carboxy-5-ureidoimidazoline decarboxylase (EC 4.1.1.97). Genes: uraD (DLM46_12250, A0A370N9V5)
  5-hydroxy-2-oxo-4-ureido-2,5-dihydro-1H-imidazole-5-carboxylate + H(+) = (S)-allantoin + CO2 [RHEA:26301]

Pathway: urate degradation (purine metabolism) in Paraburkholderia lacunae.
